Organism: Oropetium thomaeum
Source: PlantRegMap
Method: promoter motif matches that lie in conserved elements or pass the FunTFBS conservation filter

Targets with a functional binding site (FunTFBS) (17):
Oropetium_20150105_17726, Oropetium_20150105_25133, Oropetium_20150105_02862, Oropetium_20150105_00416, Oropetium_20150105_24000, Oropetium_20150105_19787, Oropetium_20150105_08294, Oropetium_20150105_26643, Oropetium_20150105_28165, Oropetium_20150105_17483, Oropetium_20150105_09241, Oropetium_20150105_12994, Oropetium_20150105_19370, Oropetium_20150105_11324, Oropetium_20150105_02821, Oropetium_20150105_02040, Oropetium_20150105_18807

Targets with a motif in a conserved element (68):
Oropetium_20150105_01208, Oropetium_20150105_17297, Oropetium_20150105_01242, Oropetium_20150105_21663, Oropetium_20150105_23355, Oropetium_20150105_05179, Oropetium_20150105_05758, Oropetium_20150105_18027, Oropetium_20150105_02752, Oropetium_20150105_03957, Oropetium_20150105_14273, Oropetium_20150105_04393, Oropetium_20150105_21237, Oropetium_20150105_01113, Oropetium_20150105_27600, Oropetium_20150105_15254, Oropetium_20150105_12808, Oropetium_20150105_05349, Oropetium_20150105_20085, Oropetium_20150105_20785, Oropetium_20150105_15910, Oropetium_20150105_08020, Oropetium_20150105_01073, Oropetium_20150105_19896, Oropetium_20150105_07025,
Oropetium_20150105_25729, Oropetium_20150105_01487, Oropetium_20150105_07849, Oropetium_20150105_13078, Oropetium_20150105_04513, Oropetium_20150105_04420, Oropetium_20150105_13598, Oropetium_20150105_26616, Oropetium_20150105_28379, Oropetium_20150105_07024, Oropetium_20150105_19377, Oropetium_20150105_23553, Oropetium_20150105_18017, Oropetium_20150105_26377, Oropetium_20150105_22278, Oropetium_20150105_08253, Oropetium_20150105_23107, Oropetium_20150105_04280, Oropetium_20150105_14745, Oropetium_20150105_25749, Oropetium_20150105_21393, Oropetium_20150105_28120, Oropetium_20150105_02390, Oropetium_20150105_12998, Oropetium_20150105_09695,
Oropetium_20150105_19349, Oropetium_20150105_05884, Oropetium_20150105_26277, Oropetium_20150105_02297, Oropetium_20150105_20493, Oropetium_20150105_13833, Oropetium_20150105_18148, Oropetium_20150105_27188, Oropetium_20150105_27935, Oropetium_20150105_17358, Oropetium_20150105_07071, Oropetium_20150105_03951, Oropetium_20150105_13426, Oropetium_20150105_13620, Oropetium_20150105_03206, Oropetium_20150105_20874, Oropetium_20150105_03402, Oropetium_20150105_22035

Regulon: Oropetium_20150105_18139 targets
